valine biosynthesis

Organism: Streptococcus pneumoniae D39
Source: SPNE373153Cyc 17.0 (computationally predicted pathway/genome database)

Identifier: VALSYN-PWY
Pathway class: Valine Biosynthesis
Part of: superpathway of leucine, valine, and isoleucine biosynthesis
Linked pathways: 3-methyl-2-oxobutanoate -> alanine biosynthesis I -> leucine biosynthesis
Evidence: computational

Steps:
1. H+ + 2 pyruvate => (S)-2-acetolactate + CO2 (EC 2.2.1.6; ACETOLACTSYN-RXN)
   enzyme: acetolactate synthase 3 regulatory subunit, encoded by ilvH (SPD_0405); located in cytoplasm
   enzyme: acetolactate synthase catalytic subunit, encoded by ilvB (SPD_0404); located in cytoplasm
2. (S)-2-acetolactate + NADPH + H+ => 2,3-dihydroxy-3-methylbutanoate + NADP+ (EC 1.1.1.86; ACETOLACTREDUCTOISOM-RXN)
   enzyme: ketol-acid reductoisomerase, encoded by ilvC (SPD_0406); located in cytoplasm
3. 2,3-dihydroxy-3-methylbutanoate => 3-methyl-2-oxobutanoate + H2O (EC 4.2.1.9; DIHYDROXYISOVALDEHYDRAT-RXN)
   enzyme: dihydroxy-acid dehydratase, encoded by ilvD (SPD_1956); located in cytoplasm
4. L-glutamate + 3-methyl-2-oxobutanoate <=> L-valine + 2-oxoglutarate (EC 2.6.1.42; BRANCHED-CHAINAMINOTRANSFERVAL-RXN)
   enzyme: branched-chain amino acid aminotransferase, encoded by ilvE (SPD_0749); located in cytoplasm

Genes (5): ilvH, ilvB, ilvC, ilvD, ilvE
